Valine, leucine and isoleucine degradation in Pararhizobium polonicum F5 1
Subsystem of EMBL GEMs Pararhizobium polonicum F5 1, a genome-scale metabolic model of Pararhizobium polonicum F5 1. It holds 7 reactions and 6 genes.
The model file names no subsystems; reactions are grouped by the subsystem or pathway that their identifiers have in BiGG, VMH, KEGG or MetaCyc, so a group may be only a fragment of its pathway.

1. 3-hydroxyacyl-CoA dehydratase (3-hydroxyisobutyryl-CoA) (mitochondria) (ECOAH12), EC 4.2.1.17
   H2O + 2-Methylprop-2-enoyl-CoA -> (S)-3-Hydroxyisobutyryl-CoA  (cytosol)

2. 2 Methylprop 2 enoyl CoA  2 Methylbut 2 enoyl CoA (ECOAH9ir), EC 4.2.1.17
   H2O + Trans-2-Methylbut-2-enoyl-CoA <-> (S)-3-Hydroxy-2-methylbutyryl-CoA  (cytosol)
   Genes: WP_068953365.1

3. 3 hydroxyacyl CoA dehydrogenase  2 Methylacetoacetyl CoA (HACD9), EC 1.1.1.35
   NAD+ + (S)-3-Hydroxy-2-methylbutyryl-CoA <-> H+ + NADH + 2-Methyl-3-acetoacetyl-CoA  (cytosol)

4. 2-Methylacetyl-CoA thiolase (MACCOAT), EC 2.3.1.9
   CoA + 2-Methyl-3-acetoacetyl-CoA -> Acetyl-CoA + Propanoyl-CoA  (cytosol)
   Genes: WP_068955210.1

5. 2-oxoisovalerate dehydrogenase (acylating; 4-methyl-2-oxopentaoate) (OIVD1r), EC 1.2.1.25
   4-Methyl-2-oxopentanoate + CoA + NAD+ -> CO2 + NADH + Isovaleryl-CoA  (cytosol)
   Genes: WP_068954760.1 and WP_068954761.1 and WP_068954762.1 and WP_068954914.1

6. 2-oxoisovalerate dehydrogenase (acylating; 3-methyl-2-oxobutanoate) (OIVD2), EC 1.2.1.25
   3-Methyl-2-oxobutanoate + CoA + NAD+ -> CO2 + NADH + Isobutyryl-CoA  (cytosol)
   Genes: WP_068954760.1 and WP_068954761.1 and WP_068954762.1 and WP_068954914.1

7. 2-oxoisovalerate dehydrogenase (acylating; 3-methyl-2-oxopentanoate) (OIVD3), EC 1.2.1.25
   (S)-3-Methyl-2-oxopentanoate + CoA + NAD+ -> CO2 + NADH + 2-Methylbutanoyl-CoA  (cytosol)
   Genes: WP_068954760.1 and WP_068954761.1 and WP_068954762.1 and WP_068954914.1

Genes: WP_068953365.1, WP_068955210.1, WP_068954760.1, WP_068954761.1, WP_068954762.1, WP_068954914.1